Organism: Oryza alta
Source: MapMan bin assignment (PLAZA 5.0)

Component COP1 (2):
GWHGAZTO021018 GWHGAZTO072623

Regulator component SPA (2):
GWHGAZTO004831, GWHGAZTO085180

MapMan bin: External stimuli response > light > red/far red light > substrate adaptor module of CUL4-DDB1 ubiquitin ligase complex
Identifier: 26.1.1.3
Parent bin: External stimuli response > light > red/far red light
Child terms with annotated genes: External stimuli response > light > red/far red light > substrate adaptor module of CUL4-DDB1 ubiquitin ligase complex > component COP1 (2); External stimuli response > light > red/far red light > substrate adaptor module of CUL4-DDB1 ubiquitin ligase complex > regulator component SPA (2)
